Ribosome - Enterococcus devriesei
KEGG pathway ede03010
Organism: Enterococcus devriesei (Prokaryotes > Bacteria > Bacilli > Enterococcus)
Genes are placed on KEGG's reference pathway by orthology. The organism may not use every step.
Only part of this genome's gene assignments is listed here.
Class: Genetic Information Processing > Translation

[Genes]
  rplA (AAEO79_03965): large subunit ribosomal protein L1 [K02863]
  rplJ (AAEO79_03970): large subunit ribosomal protein L10 [K02864]
  rplK (AAEO79_03960): large subunit ribosomal protein L11 [K02867]
  rplN (AAEO79_00790): large subunit ribosomal protein L14 [K02874]
  rplO (AAEO79_00835): large subunit ribosomal protein L15 [K02876]
  rplP (AAEO79_00775): large subunit ribosomal protein L16 [K02878]
  rplQ (AAEO79_00875): large subunit ribosomal protein L17 [K02879]
  rplR (AAEO79_00820): large subunit ribosomal protein L18 [K02881]
  rplT (AAEO79_01265): large subunit ribosomal protein L20 [K02887]
  rplU (AAEO79_10185): large subunit ribosomal protein L21 [K02888]
  rplV (AAEO79_00765): large subunit ribosomal protein L22 [K02890]
  rplX (AAEO79_00795): large subunit ribosomal protein L24 [K02895]
  rpmA (AAEO79_10175): large subunit ribosomal protein L27 [K02899]
  rpmB (AAEO79_00910): large subunit ribosomal protein L28 [K02902]
  rpmC (AAEO79_00780): large subunit ribosomal protein L29 [K02904]
  rplC (AAEO79_00740): large subunit ribosomal protein L3 [K02906]
  rpmD (AAEO79_00830): large subunit ribosomal protein L30 [K02907]
  rpmF (AAEO79_07690): large subunit ribosomal protein L32 [K02911]
  rpmG (AAEO79_03910): large subunit ribosomal protein L33 [K02913]
  rpmG (AAEO79_08445): large subunit ribosomal protein L33 [K02913]
  rpmH (AAEO79_13405): large subunit ribosomal protein L34 [K02914]
  rpmI (AAEO79_01260): large subunit ribosomal protein L35 [K02916]
  rpmJ (AAEO79_00855): large subunit ribosomal protein L36 [K02919]
  rplE (AAEO79_00800): large subunit ribosomal protein L5 [K02931]
  rplL (AAEO79_03975): large subunit ribosomal protein L7/L12 [K02935]
  rplI (AAEO79_00055): large subunit ribosomal protein L9 [K02939]
  rpsA (AAEO79_05245): small subunit ribosomal protein S1 [K02945]
  rpsK (AAEO79_00865): small subunit ribosomal protein S11 [K02948]
  rpsL (AAEO79_00710): small subunit ribosomal protein S12 [K02950]
  rpsM (AAEO79_00860): small subunit ribosomal protein S13 [K02952]
  rpsO (AAEO79_00645): small subunit ribosomal protein S15 [K02956]
  rpsP (AAEO79_08070): small subunit ribosomal protein S16 [K02959]
  rpsQ (AAEO79_00785): small subunit ribosomal protein S17 [K02961]
  rpsR (AAEO79_00045): small subunit ribosomal protein S18 [K02963]
  rpsS (AAEO79_00760): small subunit ribosomal protein S19 [K02965]
  rpsB (AAEO79_08305): small subunit ribosomal protein S2 [K02967]
  rpsU (AAEO79_03265): small subunit ribosomal protein S21 [K02970]
  rpsC (AAEO79_00770): small subunit ribosomal protein S3 [K02982]
  rpsD (AAEO79_11875): small subunit ribosomal protein S4 [K02986]
  rpsE (AAEO79_00825): small subunit ribosomal protein S5 [K02988]
  rpsF (AAEO79_00035): small subunit ribosomal protein S6 [K02990]
  rpsG (AAEO79_00715): small subunit ribosomal protein S7 [K02992]
  rpsH (AAEO79_00810): small subunit ribosomal protein S8 [K02994]
  rpsI (AAEO79_13105): small subunit ribosomal protein S9 [K02996]
